Bacteriochlorophyll biosynthesis (light-independent) in Bradyrhizobium oligotrophicum S58

Class: Porphyrin-containing compound metabolism. Proteins placed by automatic annotation (unreviewed entries).

Member: ferredoxin:protochlorophyllide reductase (ATP-dependent) (EC 1.3.7.7). Genes: bchL (S58_58960, M4ZDG8), bchN (S58_58990, M4ZEC6), bchB (S58_58980, M4ZZF3)
  chlorophyllide a + oxidized 2[4Fe-4S]-[ferredoxin] + 2 ADP + 2 phosphate = protochlorophyllide a + reduced 2[4Fe-4S]-[ferredoxin] + 2 ATP + 2 H2O [RHEA:28202]
Member: magnesium-protoporphyrin IX monomethyl ester (oxidative) cyclase (EC 1.14.13.81). Genes: acsF (S58_58890, M4ZEB6)
  Mg-protoporphyrin IX 13-monomethyl ester + 3 NADPH + 3 O2 + 2 H(+) = 3,8-divinyl protochlorophyllide a + 3 NADP(+) + 5 H2O [RHEA:33235]
